Organism: Paenibacillus cellulosilyticus. Proteins placed by automatic annotation (unreviewed entries).

Sub-pathway: FMN from riboflavin (ATP route)
Step 1 of 1: riboflavin kinase (EC 2.7.1.26); FAD synthase (EC 2.7.7.2). Genes: DFQ01_103347 (A0A2V2YXU7)
  riboflavin + ATP = FMN + ADP + H(+) [RHEA:14357]
  FMN + ATP + H(+) = FAD + diphosphate [RHEA:17237]

Pathway: FMN biosynthesis (cofactor biosynthesis) in Paenibacillus cellulosilyticus.
